Organism: Natrarchaeobaculum aegyptiacum. Proteins placed by automatic annotation (unreviewed entries).

Sub-pathway: isopentenyl diphosphate from (R)-mevalonate
Step 1 of 3: mevalonate kinase (EC 2.7.1.36). Genes: mvk (B1756_02535, A0A2Z2HP89)
  (R)-mevalonate + ATP = (R)-5-phosphomevalonate + ADP + H(+) [RHEA:17065]

Pathway: isopentenyl diphosphate biosynthesis via mevalonate pathway (isoprenoid biosynthesis) in Natrarchaeobaculum aegyptiacum.
